Organism: Pyrococcus abyssi GE5 Orsay, genome GCF_000195935.2 (Euryarchaeota); 1 of 18 orthologous groups of one pathway present.

- VirB11, Type IV secretion system ATPase VirB11/Archaellum biosynthesis ATPase ArlI/FlaI (COG0630): PAB_RS04470 (WP_010867961.1, 193 aa), PAB_RS07470 (WP_010868505.1, 814 aa), PAB_RS08025 (WP_010868605.1, 537 aa)
Not found in this genome: VirB1 (COG6031), VirB2 (COG3838), VirB3 (COG3702), VirB4 (COG3451), VirB5 (COG6032), VirB6 (COG3704), VirB7 (COG6033), VirB8 (COG3736), VirB9 (COG3504), VirB10 (COG2948), VirD2 (COG3843), VirD4 (COG3505), VirJ (COG3946), TraF (COG4959), TrbD (COG5268), TrbF (COG3701), TrbL (COG3846)

Pathway or system: Type IV secretion system.
